fwgem Scytosiphon promiscuus MALE: formaldehyde oxidation I
Organism: Scytosiphon promiscuus
4 reactions and 9 genes.

1. D-Glucose-6-phosphate:NADP+ 1-oxoreductase
   D-glucopyranose 6-phosphate + NADP+ -> H+ + 6-phospho D-glucono-1,5-lactone + NADPH  (cytosol)
   Genes: (S_promiscuus_M_contig5_14440_1) or (S_promiscuus_M_contig5_14449_1) or (S_promiscuus_M_contig42_13219_1) or (S_promiscuus_M_contig13_2171_1) or (S_promiscuus_M_contig5_14440_1 and S_promiscuus_M_contig5_14449_1)

2. 6-Phospho-D-glucono-1,5-lactone lactonohydrolase
   6-phospho D-glucono-1,5-lactone + H2O -> H+ + D-gluconate 6-phosphate  (cytosol)
   Genes: S_promiscuus_M_contig8_17986_1

3. rxn11040
   D-gluconate 6-phosphate + NAD+ -> D-ribulose 5-phosphate + CO2 + NADH  (cytosol)
   Genes: S_promiscuus_M_contig42_13220_1

4. beta-D-Glucose 6-phosphate ketol-isomerase
   α-D-glucose 6-phosphate <-> β-D-fructofuranose 6-phosphate  (cytosol)
   Genes: (S_promiscuus_M_contig46_13898_1) or (S_promiscuus_M_contig12_1845_1) or (S_promiscuus_M_contig18_4293_1) or (S_promiscuus_M_contig46_13898_1 and S_promiscuus_M_contig12_1845_1)

Genes: S_promiscuus_M_contig8_17986_1, S_promiscuus_M_contig5_14440_1, S_promiscuus_M_contig5_14449_1, S_promiscuus_M_contig42_13219_1, S_promiscuus_M_contig13_2171_1, S_promiscuus_M_contig46_13898_1, S_promiscuus_M_contig12_1845_1, S_promiscuus_M_contig18_4293_1, S_promiscuus_M_contig42_13220_1